D-ribose degradation in Paraburkholderia lycopersici

Class: Carbohydrate metabolism. Proteins placed by automatic annotation (unreviewed entries).

Sub-pathway: D-ribose 5-phosphate from beta-D-ribopyranose
Step 2 of 2: ribokinase (EC 2.7.1.15). Genes: rbsK (SAMN05421548_102164, A0A1G6HCF6), rbsK (SAMN05421548_119104, A0A1G6UST7)
  D-ribose + ATP = D-ribose 5-phosphate + ADP + H(+) [RHEA:13697]
